Pathway: Vitamin B6 metabolism - Mycobacterium kokjensenii
KEGG pathway mkk00750
Organism: Mycobacterium kokjensenii (Prokaryotes > Bacteria > Actinomycetota > Mycolicibacter)
Derived from the reference map by orthology, which does not show that the pathway is active here.
Only part of this genome's gene assignments is listed here.
Class: Metabolism > Metabolism of cofactors and vitamins

Reactions
* 2-Oxo-3-hydroxy-4-phosphobutanoate <=> O-Phospho-4-hydroxy-L-threonine. O-Phospho-4-hydroxy-L-threonine + 2-Oxoglutarate <=> 2-Oxo-3-hydroxy-4-phosphobutanoate + L-Glutamate (R05085, EC 2.6.1.52). Catalysed by phosphoserine aminotransferase: serC (MU0083_000755).
* Pyridoxine phosphate => Pyridoxal phosphate. Pyridoxine phosphate + Oxygen <=> Hydrogen peroxide + Pyridoxal phosphate (R00278, EC 1.4.3.5). Catalysed by pyridoxamine 5'-phosphate oxidase: pdxH (MU0083_000759).
* D-Ribose 5-phosphate + D-Glyceraldehyde 3-phosphate + L-Glutamine => Pyridoxal phosphate. D-Ribose 5-phosphate + D-Glyceraldehyde 3-phosphate + L-Glutamine <=> Pyridoxal phosphate + L-Glutamate + 3 H2O + Orthophosphate (R10089, EC 4.3.3.6). Catalysed by pyridoxal 5'-phosphate synthase pdxS subunit: pdxS (MU0083_002229); pyridoxal 5'-phosphate synthase pdxT subunit: pdxT (MU0083_002227).
* O-Phospho-4-hydroxy-L-threonine => 4-Hydroxy-L-threonine. O-Phospho-4-hydroxy-L-threonine + H2O <=> 4-Hydroxy-L-threonine + Orthophosphate (R05086, EC 4.2.3.1). Catalysed by threonine synthase: thrC (MU0083_001157).
* Pyridoxine <=> Pyridoxal. Pyridoxine + Oxygen <=> Pyridoxal + Hydrogen peroxide (R01711, EC 1.4.3.5). Catalysed by pyridoxamine 5'-phosphate oxidase: pdxH.
* Pyridoxamine phosphate => Pyridoxal phosphate. Pyridoxamine phosphate + H2O + Oxygen <=> Pyridoxal phosphate + Ammonia + Hydrogen peroxide (R00277, EC 1.4.3.5). Catalysed by pyridoxamine 5'-phosphate oxidase: pdxH.
* Pyridoxamine <=> Pyridoxal. Pyridoxamine + H2O + Oxygen <=> Pyridoxal + Ammonia + Hydrogen peroxide (R01710, EC 1.4.3.5). Catalysed by pyridoxamine 5'-phosphate oxidase: pdxH.

Modules complete in this genome
* Pyridoxal phosphate biosynthesis, R5P + glyceraldehyde-3P + glutamine => pyridoxal-P (M00916)
